Pathway: RNA degradation - Erwinia rhapontici
KEGG pathway erp03018
Organism: Erwinia rhapontici (Prokaryotes > Bacteria > Enterobacteria > Erwinia)
The steps and any description are KEGG's general ones. This genome's genes are matched to them by orthology.
Class: Genetic Information Processing > Folding, sorting and degradation

The correct processing, quality control and turnover of cellular RNA molecules are critical to many aspects in the expression of genetic information. In eukaryotes, two major pathways of mRNA decay exist and both pathways are initiated by poly(A) shortening of the mRNA. In the 5' to 3' pathway, this is followed by decapping which then permits the 5' to 3' exonucleolytic degradation of transcripts. In the 3' to 5' pathway, the exosome, a large multisubunit complex, plays a key role. The exosome exists in archaeal cells, too. In bacteria, endoribonuclease E, a key enzyme involved in RNA decay and processing, organizes a protein complex called degradosome. RNase E or R interacts with the phosphate-dependent exoribonuclease polynucleotide phosphorylase, DEAD-box helicases, and additional factors in the RNA-degrading complex.

## Genes
  pfkA (LJN55_22520): 6-phosphofructokinase [K00850; EC 2.7.1.11]
  ppk1 (LJN55_17175): polyphosphate kinase [K00937; EC 2.7.4.1]
  pnp (LJN55_02745): polyribonucleotide nucleotidyltransferase [K00962; EC 2.7.7.8]
  pcnB (LJN55_19010): poly(A) polymerase [K00970; EC 2.7.7.19]
  eno (LJN55_18230): phosphopyruvate hydratase [K01689; EC 4.2.1.11]
  rho (LJN55_22175): transcription termination factor Rho [K03628]
  recQ (LJN55_21965): ATP-dependent DNA helicase RecQ [K03654; EC 5.6.2.4]
  hfq (LJN55_20795): host factor-I protein [K03666]
  rhlB (LJN55_22185): ATP-dependent RNA helicase RhlB [K03732; EC 5.6.2.7]
  dnaK (LJN55_19675): molecular chaperone DnaK [K04043]
  groL (LJN55_20920): chaperonin GroEL [K04077; EC 5.6.1.7]
  rne (LJN55_08330): ribonuclease E [K08300; EC 3.1.26.12]
  rppH (LJN55_18410): putative (di)nucleoside polyphosphate hydrolase [K08311; EC 3.6.1.-]
  rhlE (LJN55_06785): ATP-dependent RNA helicase RhlE [K11927; EC 5.6.2.7]
  rnr (LJN55_20760): ribonuclease R [K12573; EC 3.1.13.1]
  ppk2 (LJN55_06800): polyphosphate kinase [K22468; EC 2.7.4.34]
